A KEGG organism pathway
Organism: Kwoniella dendrophila (Eukaryotes > Fungi > Basidiomycetes > Tremellomycetes)
The steps and any description are KEGG's general ones. This genome's genes are matched to them by orthology.

Genes
L201_008054 (91098722): mitogen-activated protein kinase 1/3 [K04371; EC 2.7.11.24]
L201_008122 (91098790): mitogen-activated protein kinase 1/3 [K04371; EC 2.7.11.24]
L201_001095 (91091767): Ras-related C3 botulinum toxin substrate 1 [K04392]
L201_007515 (91098183): Ras-related C3 botulinum toxin substrate 1 [K04392]
L201_002836 (91093507): p38 MAP kinase [K04441; EC 2.7.11.24]

Name of this pathway: Toll-like receptor signaling pathway - Kwoniella dendrophila
KEGG pathway kep04620
Class: Organismal Systems > Immune system
